L-isoleucine biosynthesis in Prosthecochloris vibrioformis

Class: Amino-acid biosynthesis. Proteins placed by automatic annotation (unreviewed entries).

Sub-pathway: 2-oxobutanoate from pyruvate
Step 1 of 3: (R)-citramalate synthase (EC 2.3.3.21). Genes: FGF68_08220 (A0A5C4RYV4)
  pyruvate + acetyl-CoA + H2O = (3R)-citramalate + CoA + H(+) [RHEA:19045]

Sub-pathway: L-isoleucine from 2-oxobutanoate
Step 1 of 4: acetolactate synthase (EC 2.2.1.6). Genes: ilvN (FGF68_08190, A0A5C4RZ53), ilvB (FGF68_08185, A0A5C4RZ63)
  2 pyruvate + H(+) = (2S)-2-acetolactate + CO2 [RHEA:25249]
Step 2 of 4: ketol-acid reductoisomerase (NADP(+)) (EC 1.1.1.86); ketol-acid reductoisomerase [NAD(P)(+)] (EC 1.1.1.383). Genes: ilvC (FGF68_08195, A0A5C4RYL5)
  (2R)-2,3-dihydroxy-3-methylbutanoate + NADP(+) = (2S)-2-acetolactate + NADPH + H(+) [RHEA:22068]
  (2R,3R)-2,3-dihydroxy-3-methylpentanoate + NADP(+) = (S)-2-ethyl-2-hydroxy-3-oxobutanoate + NADPH + H(+) [RHEA:13493]
Step 3 of 4: dihydroxy-acid dehydratase (EC 4.2.1.9). Genes: ilvD (FGF68_08180, A0A5C4RY92)
  (2R)-2,3-dihydroxy-3-methylbutanoate = 3-methyl-2-oxobutanoate + H2O [RHEA:24809]
  (2R,3R)-2,3-dihydroxy-3-methylpentanoate = (S)-3-methyl-2-oxopentanoate + H2O [RHEA:27694]
Step 4 of 4: branched-chain-amino-acid transaminase (EC 2.6.1.42). Genes: ilvE (FGF68_03090, A0A5C4S190)
  L-leucine + 2-oxoglutarate = 4-methyl-2-oxopentanoate + L-glutamate [RHEA:18321]
  L-valine + 2-oxoglutarate = 3-methyl-2-oxobutanoate + L-glutamate [RHEA:24813]
  L-isoleucine + 2-oxoglutarate = (S)-3-methyl-2-oxopentanoate + L-glutamate [RHEA:24801]
